Organism: Sulfobacillus harzensis. Proteins placed by automatic annotation (unreviewed entries).

Member: 3-oxoacyl-[acyl-carrier-protein] reductase (EC 1.1.1.100). Genes: fabG (HIJ39_11525, A0A7Y0L4K5)
  a (3R)-hydroxyacyl-[ACP] + NADP(+) = a 3-oxoacyl-[ACP] + NADPH + H(+) [RHEA:17397]
Member: beta-ketoacyl-[acyl-carrier-protein] synthase I (EC 2.3.1.41); beta-ketoacyl-[acyl-carrier-protein] synthase II (EC 2.3.1.179). Genes: fabF (HIJ39_11515, A0A7Y0L5B1)
  a fatty acyl-[ACP] + malonyl-[ACP] + H(+) = a 3-oxoacyl-[ACP] + holo-[ACP] + CO2 [RHEA:22836]
  (9Z)-hexadecenoyl-[ACP] + malonyl-[ACP] + H(+) = 3-oxo-(11Z)-octadecenoyl-[ACP] + holo-[ACP] + CO2 [RHEA:55040]
Other members. Genes: acpP (HIJ39_11520, A0A7Y0L456)

Pathway: fatty acid biosynthesis (lipid metabolism) in Sulfobacillus harzensis.
